Organism: Oryza sativa Japonica Group
Source: MapMan bin assignment (MapMan store resource 541)

Genes assigned to this bin (3):
- LOC_Os10g21230
- LOC_Os10g38274
- p0c301|atph_orysj

MapMan bin: Photosynthesis > photophosphorylation > ATP synthase complex > membrane CF0 subcomplex > subunit c
Identifier: 1.1.9.1.4
Parent bin: Photosynthesis > photophosphorylation > ATP synthase complex > membrane CF0 subcomplex
